Glycolysis in Parvularcula marina

Class: Carbohydrate degradation. Proteins placed by automatic annotation (unreviewed entries).

Sub-pathway: D-glyceraldehyde 3-phosphate and glycerone phosphate from D-glucose
Step 2 of 4: glucose-6-phosphate isomerase (EC 5.3.1.9). Genes: pgi (DX908_11830, A0A371RKA7)
  alpha-D-glucose 6-phosphate = beta-D-fructose 6-phosphate [RHEA:11816]

Sub-pathway: D-glyceraldehyde 3-phosphate from glycerone phosphate
Step 1 of 1: triose-phosphate isomerase (EC 5.3.1.1). Genes: tpiA (DX908_00180, A0A371REG0)
  D-glyceraldehyde 3-phosphate = dihydroxyacetone phosphate [RHEA:18585]

Sub-pathway: pyruvate from D-glyceraldehyde 3-phosphate
Step 2 of 5: phosphoglycerate kinase (EC 2.7.2.3). Genes: pgk (DX908_10440, A0A371RJM3)
  (2R)-3-phosphoglycerate + ATP = (2R)-3-phospho-glyceroyl phosphate + ADP [RHEA:14801]
Step 3 of 5: phosphoglycerate mutase (2,3-diphosphoglycerate-dependent) (EC 5.4.2.11); phosphoglycerate mutase (2,3-diphosphoglycerate-independent) (EC 5.4.2.12). Genes: gpmA (DX908_04565, A0A371RGN3)
  (2R)-2-phosphoglycerate = (2R)-3-phosphoglycerate [RHEA:15901]
Step 4 of 5: phosphopyruvate hydratase (EC 4.2.1.11). Genes: eno (DX908_15790, A0A371R8G8)
  (2R)-2-phosphoglycerate = phosphoenolpyruvate + H2O [RHEA:10164]
Step 5 of 5: pyruvate kinase (EC 2.7.1.40). Genes: pyk (DX908_10265, A0A371RJJ2)
  pyruvate + ATP = phosphoenolpyruvate + ADP + H(+) [RHEA:18157]

Not placed at a step:
Other members. Genes: DX908_16080 (A0A371R7E2), DX908_10445 (A0A371RJL6)
